Organism: Phyllobacterium zundukense. Proteins placed by automatic annotation (unreviewed entries).

Other members. Genes: B5P45_18900 (A0A2N9VUZ6)

Pathway: nitrate reduction (assimilation) (nitrogen metabolism) in Phyllobacterium zundukense.
